Adenosylcobalamin biosynthesis in Aphanomyces astaci

Class: Cofactor biosynthesis. Proteins placed by automatic annotation (unreviewed entries).

Sub-pathway: adenosylcobalamin from cob(II)yrinate a,c-diamide
Step 7 of 7: adenosylcobinamide-GDP ribazoletransferase (EC 2.7.8.26). Genes: B5M09_010242 (W4GBS9)
  alpha-ribazole + adenosylcob(III)inamide-GDP = adenosylcob(III)alamin + GMP + H(+) [RHEA:16049]
  alpha-ribazole 5'-phosphate + adenosylcob(III)inamide-GDP = adenosylcob(III)alamin 5'-phosphate + GMP + H(+) [RHEA:23560]
